Organism: Daucus carota
Source: MapMan bin assignment (PLAZA 5.0)

Genes assigned to this bin (2):
- DCAR_021989
- DCAR_001641

MapMan bin: Nutrient uptake > metal homeostasis > iron > iron storage > iron transporter (PIC)
Identifier: 25.4.2.4.2
Parent bin: Nutrient uptake > metal homeostasis > iron > iron storage
